A KEGG organism pathway
Organism: Vagococcus xieshaowenii (Prokaryotes > Bacteria > Bacilli > Vagococcus)
Projected from a reference pathway through KEGG orthologs, so not all of it need apply to this organism.
Only part of this genome's gene assignments is listed here.

Genes:
E4Z98_06155: oligopeptide ABC transporter substrate-binding protein [K02035]
secA (E4Z98_05615): preprotein translocase subunit SecA [K03070; EC 7.4.2.8]
secE (E4Z98_06480): preprotein translocase subunit SecE [K03073]
secG (E4Z98_03915): preprotein translocase subunit SecG [K03075]
secY (E4Z98_09255): preprotein translocase subunit SecY [K03076]
ftsY (E4Z98_02690): fused signal recognition particle receptor [K03110]
yajC (E4Z98_00960): preprotein translocase subunit YajC [K03210]
E4Z98_00660: ABC transporter permease [K15582]

The pathway described above: Quorum sensing - Vagococcus xieshaowenii
KEGG pathway vac02024
Class: Cellular Processes > Cellular community - prokaryotes
